Molybdopterin biosynthesis in Aliivibrio fischeri ES114

Class: Cofactor biosynthesis. Proteins placed by automatic annotation (unreviewed entries).

Member: molybdopterin synthase (EC 2.8.1.12). Genes: moaE (VF_0943, Q5E6A8)
  2 [molybdopterin-synthase sulfur-carrier protein]-C-terminal-Gly-aminoethanethioate + cyclic pyranopterin phosphate + H2O = molybdopterin + 2 [molybdopterin-synthase sulfur-carrier protein]-C-terminal Gly-Gly + 2 H(+) [RHEA:26333]
Member: molybdopterin adenylyltransferase (EC 2.7.7.75). Genes: mog (VF_A0565, Q5E011)
  molybdopterin + ATP + H(+) = adenylyl-molybdopterin + diphosphate [RHEA:31331]
Member: molybdopterin molybdotransferase (EC 2.10.1.1). Genes: moeA (VF_1608, Q5E4E3), mobB (VF_1406, Q5E4Z5)
  adenylyl-molybdopterin + molybdate = Mo-molybdopterin + AMP + H(+) [RHEA:35047]
Member: GTP 3',8-cyclase (EC 4.1.99.22). Genes: moaA (VF_0940, Q5E6B1)
  GTP + AH2 + S-adenosyl-L-methionine = (8S)-3',8-cyclo-7,8-dihydroguanosine 5'-triphosphate + 5'-deoxyadenosine + L-methionine + A + H(+) [RHEA:49576]
Other members. Genes: moaD (VF_0942, Q5E6A9)
